# Phenylalanine metabolism - Prevotella jejuni
KEGG pathway pje00360
Organism: Prevotella jejuni (Prokaryotes > Bacteria > Bacteroidota > Prevotella)
The steps and any description are KEGG's general ones. This genome's genes are matched to them by orthology.
Class: Metabolism > Amino acid metabolism

Reactions
- Phenylpyruvate <=> L-Phenylalanine. L-Phenylalanine + 2-Oxoglutarate <=> Phenylpyruvate + L-Glutamate (R00694, EC 2.6.1.1, 2.6.1.9). Catalysed by aspartate aminotransferase: CRM71_02170, CRM71_10510; histidinol-phosphate aminotransferase: hisC (CRM71_10525).
